Pathway: Folate biosynthesis - Ureibacillus thermophilus
KEGG pathway uth00790
Organism: Ureibacillus thermophilus (Prokaryotes > Bacteria > Bacilli > Ureibacillus)
Genes are placed on KEGG's reference pathway by orthology. The organism may not use every step.
Class: Metabolism > Metabolism of cofactors and vitamins

PreQ1 biosynthesis, GTP => 7-Aminomethyl-7-deazaguanine (module M00988, complete in this genome)
(1) GTP => Formamidopyrimidine nucleoside triphosphate. GTP + H2O <=> Formamidopyrimidine nucleoside triphosphate (R00428, EC 3.5.4.16). Catalysed by GTP cyclohydrolase IA: folE (DKZ56_08220).
(2) Formamidopyrimidine nucleoside triphosphate => 2,5-Diaminopyrimidine nucleoside triphosphate. Formamidopyrimidine nucleoside triphosphate + H2O <=> 2,5-Diaminopyrimidine nucleoside triphosphate + Formate (R05046, EC 3.5.4.16). Catalysed by GTP cyclohydrolase IA: folE.
(3) 2,5-Diaminopyrimidine nucleoside triphosphate <=> 2,5-Diamino-6-(5'-triphosphoryl-3',4'-trihydroxy-2'-oxopentyl)-amino-4-oxopyrimidine (R05048, EC 3.5.4.16). Catalysed by GTP cyclohydrolase IA: folE.
(4) 2,5-Diamino-6-(5'-triphosphoryl-3',4'-trihydroxy-2'-oxopentyl)-amino-4-oxopyrimidine => 7,8-Dihydroneopterin 3'-triphosphate. 7,8-Dihydroneopterin 3'-triphosphate + H2O <=> 2,5-Diamino-6-(5'-triphosphoryl-3',4'-trihydroxy-2'-oxopentyl)-amino-4-oxopyrimidine (R04639, EC 3.5.4.16). Catalysed by GTP cyclohydrolase IA: folE.
(5) 7,8-Dihydroneopterin 3'-triphosphate => 6-Carboxy-5,6,7,8-tetrahydropterin. 7,8-Dihydroneopterin 3'-triphosphate + H2O <=> 6-Carboxy-5,6,7,8-tetrahydropterin + Acetaldehyde + Triphosphate (R09959, EC 4.1.2.50). Catalysed by 6-pyruvoyltetrahydropterin/6-carboxytetrahydropterin synthase: queD (DKZ56_14440).
(6) 6-Carboxy-5,6,7,8-tetrahydropterin => 7-Carboxy-7-carbaguanine. 6-Carboxy-5,6,7,8-tetrahydropterin <=> 7-Carboxy-7-carbaguanine + Ammonia (R10002, EC 4.3.99.3). Catalysed by 7-carboxy-7-deazaguanine synthase: queE (DKZ56_14435).
(7) 7-Carboxy-7-carbaguanine => 7-Cyano-7-carbaguanine. 2 ATP + Ammonia + 7-Carboxy-7-carbaguanine <=> 2 AMP + 2 Diphosphate + 7-Cyano-7-carbaguanine (R09978, EC 6.3.4.20). Catalysed by 7-cyano-7-deazaguanine synthase: queC (DKZ56_14445).
(8) 7-Cyano-7-carbaguanine => 7-Aminomethyl-7-carbaguanine. 7-Aminomethyl-7-carbaguanine + 2 NADP+ <=> 7-Cyano-7-carbaguanine + 2 NADPH + 2 H+ (R07605, EC 1.7.1.13). Catalysed by 7-cyano-7-deazaguanine reductase: queF (DKZ56_14450).

Molybdenum cofactor biosynthesis, GTP => molybdenum cofactor (module M00880, complete in this genome)
(1) GTP => (8S)-3',8-Cyclo-7,8-dihydroguanosine 5'-triphosphate. GTP + S-Adenosyl-L-methionine + Reduced acceptor <=> (8S)-3',8-Cyclo-7,8-dihydroguanosine 5'-triphosphate + 5'-Deoxyadenosine + L-Methionine + Acceptor (R09394, EC 4.1.99.22). Catalysed by GTP 3',8-cyclase: moaA (DKZ56_09375), moaA (DKZ56_14085).
(2) (8S)-3',8-Cyclo-7,8-dihydroguanosine 5'-triphosphate => Precursor Z. (8S)-3',8-Cyclo-7,8-dihydroguanosine 5'-triphosphate + H2O <=> Precursor Z + Diphosphate (R11372, EC 4.6.1.17). Catalysed by cyclic pyranopterin monophosphate synthase: moaC (DKZ56_14080).
(3) Precursor Z => Molybdopterin. Precursor Z + 2 Thiocarboxy-[sulfur-carrier protein] <=> Molybdopterin + 2 Sulfur-carrier protein (R09395, EC 2.8.1.12). Catalysed by molybdopterin synthase catalytic subunit: DKZ56_14050.
(4) Molybdopterin => Adenylated molybdopterin. ATP + Molybdopterin <=> Diphosphate + Adenylated molybdopterin (R09726, EC 2.7.7.75). Catalysed by molybdopterin adenylyltransferase: DKZ56_14070.
(5) Adenylated molybdopterin => Molybdoenzyme molybdenum cofactor. Adenylated molybdopterin + Molybdate <=> Molybdoenzyme molybdenum cofactor + AMP + H2O (R09735, EC 2.10.1.1). Catalysed by molybdopterin molybdotransferase: DKZ56_14060.

Tetrahydrofolate biosynthesis, GTP => THF (module M00126, partly present)
(1) GTP => Formamidopyrimidine nucleoside triphosphate. Reaction R00428 (folE), as in step 1 of module M00988.
(2) Formamidopyrimidine nucleoside triphosphate => 2,5-Diaminopyrimidine nucleoside triphosphate. Reaction R05046 (folE), as in step 2 of module M00988.
(3) 2,5-Diaminopyrimidine nucleoside triphosphate => 2,5-Diamino-6-(5'-triphosphoryl-3',4'-trihydroxy-2'-oxopentyl)-amino-4-oxopyrimidine. Reaction R05048 (folE), as in step 3 of module M00988.
(4) 2,5-Diamino-6-(5'-triphosphoryl-3',4'-trihydroxy-2'-oxopentyl)-amino-4-oxopyrimidine => 7,8-Dihydroneopterin 3'-triphosphate. Reaction R04639 (folE), as in step 4 of module M00988.
(5) 7,8-Dihydroneopterin 3'-triphosphate => Dihydroneopterin phosphate. Reaction R04638. No gene is listed for this step.
(6) Dihydroneopterin phosphate => 7,8-Dihydroneopterin. Reaction R04621. No gene is listed for this step.
(7) 7,8-Dihydroneopterin => 6-(Hydroxymethyl)-7,8-dihydropterin. 7,8-Dihydroneopterin <=> Glycolaldehyde + 6-(Hydroxymethyl)-7,8-dihydropterin (R03504, EC 4.1.2.25). Catalysed by 7,8-dihydroneopterin aldolase/epimerase/oxygenase: folB (DKZ56_01880).
(8) 6-(Hydroxymethyl)-7,8-dihydropterin => 6-Hydroxymethyl-7,8-dihydropterin diphosphate. ATP + 6-(Hydroxymethyl)-7,8-dihydropterin <=> AMP + 6-Hydroxymethyl-7,8-dihydropterin diphosphate (R03503, EC 2.7.6.3). Catalysed by 2-amino-4-hydroxy-6-hydroxymethyldihydropteridine diphosphokinase: folK (DKZ56_01875).
(9) From the product of step 7: 6-(Hydroxymethyl)-7,8-dihydropterin => Dihydropteroate. 6-(Hydroxymethyl)-7,8-dihydropterin + 4-Aminobenzoate <=> Dihydropteroate + H2O (R03066, EC 2.5.1.15). Catalysed by dihydropteroate synthase: folP (DKZ56_01885).
(10) From the product of step 8: 6-Hydroxymethyl-7,8-dihydropterin diphosphate => Dihydropteroate. 6-Hydroxymethyl-7,8-dihydropterin diphosphate + 4-Aminobenzoate <=> Diphosphate + Dihydropteroate (R03067, EC 2.5.1.15). Catalysed by dihydropteroate synthase: folP.
(11) Dihydropteroate => Dihydrofolate. ATP + Dihydropteroate + L-Glutamate <=> ADP + Orthophosphate + Dihydrofolate (R02237, EC 6.3.2.12, 6.3.2.17). Catalysed by dihydrofolate synthase / folylpolyglutamate synthase: DKZ56_11320, DKZ56_11325.
(12) Dihydrofolate <=> Tetrahydrofolate. Tetrahydrofolate + NAD+ <=> Dihydrofolate + NADH + H+ (R00936, EC 1.5.1.3). Catalysed by dihydrofolate reductase: DKZ56_09000. Alternatively: Tetrahydrofolate + NADP+ <=> Dihydrofolate + NADPH + H+ (R00939, EC 1.5.1.3). Catalysed by dihydrofolate reductase: DKZ56_09000.

Further reactions
  GTP => 2,5-Diamino-6-(5-phospho-D-ribosylamino)pyrimidin-4(3H)-one. GTP + 4 H2O <=> Formate + 2,5-Diamino-6-(5-phospho-D-ribosylamino)pyrimidin-4(3H)-one + 2 Orthophosphate (R00425, EC 3.5.4.25). Catalysed by GTP cyclohydrolase II: DKZ56_09810; 3,4-dihydroxy 2-butanone 4-phosphate synthase / GTP cyclohydrolase II: DKZ56_14775.
  7,8-Dihydroneopterin 3'-triphosphate => 6-Pyruvoyltetrahydropterin. 7,8-Dihydroneopterin 3'-triphosphate <=> 6-Pyruvoyltetrahydropterin + Triphosphate (R04286, EC 4.2.3.12). Catalysed by 6-pyruvoyltetrahydropterin/6-carboxytetrahydropterin synthase: queD.
  7,8-Dihydroneopterin => 7,8-Dihydroxanthopterin. 7,8-Dihydroneopterin + Oxygen <=> 7,8-Dihydroxanthopterin + Formate + Glycolaldehyde (R11037, EC 1.13.11.81). Catalysed by 7,8-dihydroneopterin aldolase/epimerase/oxygenase: folB.
  7,8-Dihydroneopterin <=> 7,8-Dihydromonapterin (R11073, EC 5.1.99.8). Catalysed by 7,8-dihydroneopterin aldolase/epimerase/oxygenase: folB.
  Dihydrofolate <=> Folate. Dihydrofolate + NAD+ <=> Folate + NADH + H+ (R02235, EC 1.5.1.3). Catalysed by dihydrofolate reductase: DKZ56_09000.
  Folate => Tetrahydrofolate. Tetrahydrofolate + 2 NAD+ <=> Folate + 2 NADH + 2 H+ (R00937, EC 1.5.1.3). Catalysed by dihydrofolate reductase: DKZ56_09000.
  Tetrahydrofolate <=> THF-L-glutamate. ATP + Tetrahydrofolate + L-Glutamate <=> ADP + Orthophosphate + THF-L-glutamate (R00942, EC 6.3.2.17). Catalysed by dihydrofolate synthase / folylpolyglutamate synthase: DKZ56_11320, DKZ56_11325.
  Folate => Tetrahydrofolate. Tetrahydrofolate + 2 NADP+ <=> Folate + 2 NADPH + 2 H+ (R00940, EC 1.5.1.3). Catalysed by dihydrofolate reductase: DKZ56_09000.
  Dihydrofolate <=> Folate. Dihydrofolate + NADP+ <=> Folate + NADPH + H+ (R02236, EC 1.5.1.3). Catalysed by dihydrofolate reductase: DKZ56_09000.
  7,8-Dihydrobiopterin => Tetrahydrobiopterin. Tetrahydrobiopterin + NADP+ <=> 7,8-Dihydrobiopterin + NADPH + H+ (R11765, EC 1.5.1.3). Catalysed by dihydrofolate reductase: DKZ56_09000.
  Molybdoenzyme molybdenum cofactor => Guanylyl molybdenum cofactor. Molybdoenzyme molybdenum cofactor + GTP <=> Guanylyl molybdenum cofactor + Diphosphate (R11581, EC 2.7.7.77). Catalysed by molybdenum cofactor guanylyltransferase: DKZ56_14075.
  Chorismate => 4-Amino-4-deoxychorismate. Chorismate + L-Glutamine <=> 4-Amino-4-deoxychorismate + L-Glutamate (R01716, EC 2.6.1.85). Catalysed by para-aminobenzoate synthetase / 4-amino-4-deoxychorismate lyase: pabB (DKZ56_14115).
  4-Amino-4-deoxychorismate => 4-Aminobenzoate. 4-Amino-4-deoxychorismate <=> 4-Aminobenzoate + Pyruvate (R05553, EC 4.1.3.38). Catalysed by para-aminobenzoate synthetase / 4-amino-4-deoxychorismate lyase: pabB.
  THF-polyglutamate <=> THF-polyglutamate. ATP + THF-polyglutamate(n) + L-Glutamate <=> ADP + Orthophosphate + THF-polyglutamate(n+1) (R04241, EC 6.3.2.17). Catalysed by dihydrofolate synthase / folylpolyglutamate synthase: DKZ56_11320, DKZ56_11325.

Modules complete in this genome
  Molybdenum cofactor biosynthesis, GTP => molybdenum cofactor (M00880)
  PreQ1 biosynthesis, GTP => 7-Aminomethyl-7-deazaguanine (M00988)
